# RNA processing > pre-mRNA splicing > spliceosome-associated non-snRNP MOS4-associated complex (MAC) > associated components > component CRN/MAC10

Organism: Cucumis sativus L.
Source: MapMan bin assignment (PLAZA 5.0)

Genes assigned to this bin (2):
- CsaV3_1G014350
- CsaV3_4G021980

Identifier: 16.2.5.2.6
Parent bin: RNA processing > pre-mRNA splicing > spliceosome-associated non-snRNP MOS4-associated complex (MAC) > associated components
